# Secondary metabolism > betaines > glycinebetaine biosynthesis > betaine-aldehyde dehydrogenase

Organism: Hordeum vulgare
Source: MapMan bin assignment (PLAZA 5.0)

Genes assigned to this bin (2):
- Horvu_MOREX_2H01G484100
- Horvu_MOREX_6H01G554100

Identifier: 9.3.1.2
Parent bin: Secondary metabolism > betaines > glycinebetaine biosynthesis
